Lipoprotein biosynthesis (signal peptide cleavage) in Planotetraspora mira

Class: Protein modification. Proteins placed by automatic annotation (unreviewed entries).

Other members. Genes: lspA (Pmi06nite_01490, A0A8J3X3L5), lspA (Pmi06nite_72590, A0A8J3XA92)
